Butanoate metabolism in Corynebacterium pseudodiphtheriticum ERR2221235
Subsystem of AGORA2 Corynebacterium pseudodiphtheriticum ERR2221235, a genome-scale metabolic model of Corynebacterium pseudodiphtheriticum ERR2221235, version 2.01. It holds 6 reactions and 5 genes.

1. acyl-CoA dehydrogenase (butanoyl-CoA), EC 1.3.8.1
   crotonoyl-CoA(4-) + H+ + NADH <-> Butanoyl-CoA + NAD+  (cytosol)
   Genes: ERR2221235.contigs.RAST.CDS.200

2. (R)-3-Hydroxybutanoate:NAD+ oxidoreductase, EC 1.1.1.30
   (R)-3-hydroxybutyrate + NAD+ <-> Acetoacetate + H+ + NADH  (cytosol)
   Genes: ERR2221235.contigs.RAST.CDS.2006

3. R R butanediol dehydrogenase, EC 1.1.1.4
   R R 2 3 Butanediol + NAD+ <-> (R)-Acetoin + H+ + NADH  (cytosol)
   Genes: ERR2221235.contigs.RAST.CDS.87

4. Hydroxymethylglutaryl-CoA lyase, EC 4.1.3.4
   Hydroxymethylglutaryl-CoA -> Acetoacetate + Acetyl-CoA  (cytosol)
   Genes: ERR2221235.contigs.RAST.CDS.211

5. (S,S)-Butane-2,3-diol:NAD+ oxidoreductase, EC 1.1.1.76
   (S,S)-2,3-Butanediol + NAD+ <-> (S)-Acetoin + H+ + NADH  (cytosol)
   Genes: ERR2221235.contigs.RAST.CDS.87

6. succinate-semialdehyde dehydrogenase (NAD), reversible, EC 1.2.1.16, 1.2.1.24
   H2O + NAD+ + Succinic semialdehyde <-> 2 H+ + NADH + Succinate  (cytosol)
   Genes: ERR2221235.contigs.RAST.CDS.1819

Genes: ERR2221235.contigs.RAST.CDS.200, ERR2221235.contigs.RAST.CDS.2006, ERR2221235.contigs.RAST.CDS.87, ERR2221235.contigs.RAST.CDS.211, ERR2221235.contigs.RAST.CDS.1819